Thiamine metabolism in Oncorhynchus tshawytscha
Subsystem of 74940 (GEMsforTrophicLevels), a genome-scale metabolic model of Oncorhynchus tshawytscha. It holds 9 reactions and 10 genes.

1. HMR_8744
   H2O + thiamin-PP => H+ + Pi + thiamin-P  (mitochondria)
   Genes: ENSOTSG00005004707

2. ATP:4-amino-5-hydroxymethyl-2-methylpyrimidine 5-phosphotransferase (R03471), EC 2.7.1.49
   ATP + 4-Amino-5-hydroxymethyl-2-methylpyrimidine <=> ADP + 4-Amino-2-methyl-5-(phosphooxymethyl)pyrimidine  (cytosol)

3. ATP:4-amino-2-methyl-5-phosphomethylpyrimidine phosphotransferase (R04509), EC 2.7.4.7
   ATP + 4-Amino-2-methyl-5-(phosphooxymethyl)pyrimidine <=> ADP + 4-Amino-5-hydroxymethyl-2-methylpyrimidine diphosphate  (cytosol)

4. HMR_4204, EC 2.7.6.2
   ATP + thiamin => AMP + H+ + thiamin-PP  (cytosol)
   Genes: tpk1

5. HMR_4206, EC 2.7.6.2
   ATP + thiamin-PP => ADP + thiamin-PPP  (cytosol)
   Genes: tpk1

6. HMR_4207, EC 3.6.1.28
   H2O + thiamin-PPP => H+ + Pi + thiamin-PP  (cytosol)
   Genes: thtpa

7. HMR_4208, EC 3.6.1.15
   H2O + thiamin-PP => H+ + Pi + thiamin-P  (cytosol)
   Genes: ENSOTSG00005004707

8. HMR_8748
   H2O + thiamin-P => Pi + thiamin  (cytosol)

9. HMR_8746, EC 1.2.4.1
   H+ + pyruvate + thiamin-PP => 2-(alpha-hydroxyethyl)thiamine-diphosphate + CO2  (cytosol)
   Genes: (LOC112228906 or LOC112247524 or LOC112215434 or LOC112231224 or ENSOTSG00005039537) and (LOC112255377 or LOC112234369)

Genes: tpk1, thtpa, ENSOTSG00005004707, LOC112228906, LOC112247524, LOC112215434, LOC112231224, ENSOTSG00005039537, LOC112255377, LOC112234369